Protoheme biosynthesis in Enterococcus columbae DSM 7374 = ATCC 51263

Class: Porphyrin-containing compound metabolism. Proteins placed by automatic annotation (unreviewed entries).

Member: coproporphyrin ferrochelatase (EC 4.99.1.9). Genes: cpfC (I568_02183, S1NH04)
  Fe-coproporphyrin III + 2 H(+) = coproporphyrin III + Fe(2+) [RHEA:49572]
